A KEGG organism pathway
Organism: Exiguobacterium marinum (Prokaryotes > Bacteria > Bacilli > Exiguobacterium)
Projected from a reference pathway through KEGG orthologs, so not all of it need apply to this organism.

Genes:
- htpG (PTI97_00240): molecular chaperone HtpG [K04079]
- PTI97_01420: tRNA-Met [K14230]
- PTI97_01425: tRNA-Met [K14230]
- PTI97_03200: tRNA-Met [K14230]
- PTI97_08550: tRNA-Ile [K14230]
- PTI97_08555: tRNA-Met [K14230]
- PTI97_13865: tRNA-Met [K14230]
- dnaK (PTI97_08800): molecular chaperone DnaK [K04043]
- PTI97_11015: Hsp70 family protein [K04043]
- groL (PTI97_01550): chaperonin GroEL [K04077; EC 5.6.1.7]

The pathway described above: Integrated stress response (ISR) signaling pathway - Exiguobacterium marinum
KEGG pathway emm04156
Class: Cellular Processes > Cell growth and death
